L-tryptophan biosynthesis in Streptomyces caeruleatus

Class: Amino-acid biosynthesis. Proteins placed by automatic annotation (unreviewed entries).

Sub-pathway: L-tryptophan from chorismate
Step 1 of 5: anthranilate synthase (EC 4.1.3.27). Genes: trpE (AQJ67_14100, A0A117RQM4)
  chorismate + L-glutamine = anthranilate + pyruvate + L-glutamate + H(+) [RHEA:21732]
Step 2 of 5: anthranilate phosphoribosyltransferase (EC 2.4.2.18). Genes: trpD (AQJ67_13555, A0A101U3T3)
  N-(5-phospho-beta-D-ribosyl)anthranilate + diphosphate = 5-phospho-alpha-D-ribose 1-diphosphate + anthranilate [RHEA:11768]
Step 3 of 5: phosphoribosylanthranilate isomerase (EC 5.3.1.24); 1-(5-phosphoribosyl)-5-[(5-phosphoribosylamino)methylideneamino]imidazole-4-carboxamide isomerase (EC 5.3.1.16). Genes: priA (AQJ67_14075, A0A101U4A4)
  N-(5-phospho-beta-D-ribosyl)anthranilate = 1-(2-carboxyphenylamino)-1-deoxy-D-ribulose 5-phosphate [RHEA:21540]
  1-(5-phospho-beta-D-ribosyl)-5-[(5-phospho-beta-D-ribosylamino)methylideneamino]imidazole-4-carboxamide = 5-[(5-phospho-1-deoxy-D-ribulos-1-ylimino)methylamino]-1-(5-phospho-beta-D-ribosyl)imidazole-4-carboxamide [RHEA:15469]
Step 4 of 5: indole-3-glycerol-phosphate synthase (EC 4.1.1.48). Genes: trpC (AQJ67_14120, A0A117RQM1)
  1-(2-carboxyphenylamino)-1-deoxy-D-ribulose 5-phosphate + H(+) = (1S,2R)-1-C-(indol-3-yl)glycerol 3-phosphate + CO2 + H2O [RHEA:23476]
Step 5 of 5: tryptophan synthase (EC 4.2.1.20). Genes: trpB (AQJ67_14125, A0A101U4H7), trpA (AQJ67_14130, A0A101U4J0)
  (1S,2R)-1-C-(indol-3-yl)glycerol 3-phosphate + L-serine = D-glyceraldehyde 3-phosphate + L-tryptophan + H2O [RHEA:10532]
